Neuroactive ligand signaling - Halyomorpha halys (brown marmorated stink bug)
KEGG pathway hhal04082
Organism: Halyomorpha halys (brown marmorated stink bug) (Eukaryotes > Animals > Insects > other Insecta)
The steps and any description are KEGG's general ones. This genome's genes are matched to them by orthology.
Class: Environmental Information Processing > Signaling molecules and interaction

## Interactions and regulation (reference wiring, genes placed by orthology)
106681107 [GNAQ] activates Plc21C/norpA.
Plc21C/norpA is linked to Pkc53E via Diacylglycerol.
L-Glutamate is linked to Nmdar1 group (Nmdar1, Nmdar2, 106692638 [GRIN3B], 112210856 [GRIN1]) and 106677345 [SLC1A2] (relation type not given).
Calcium cation/Sodium cation is linked to Nmdar1 group (relation type not given).
Galphas activates rut group (rut, Adcy2, Ac3, Ac13E, 106680561 [ADCY1], 106679834 [ADCY5]).
rut group is linked to Pka-C1 group (Pka-C1, 106682178 [PKA], 106683818 [PKA], 106687088 [PKA], 106687089 [PKA], 106688150 [PKA], 112209999 [PKA]) via 3',5'-Cyclic AMP.
Gbeta5 group (Gbeta5, Galphai, Galphao, Gbeta13F, Ggamma30A, 106689731 [GNG12]) inhibits rut group.
L-Adrenaline/L-Noradrenaline is linked to 106692751 [SLC6A2] (relation type not given).
L-Adrenaline/L-Noradrenaline is linked to Vmat/106689746 [SLC18A1_2] (relation type not given).
L-Glutamate is linked to 106684287 [SLC17A6_7_8] (relation type not given).
Histamine is linked to Vmat/106689746 [SLC18A1_2] (relation type not given).
4-Aminobutanoate is linked to GABA-B-R3/GABA-B-R2/GABA-B-R1, Rdl group (Rdl, 106683438 [GABRA], 106687350 [GABRA], 106683436 [GABRB]) and Gat/106680080 [SLC6A12] (relation type not given).
GABA-B-R3/GABA-B-R2/GABA-B-R1 activates Gbeta5 group.
Glycine is linked to 106683131 [SLC6A5_9] (relation type not given).
4-Aminobutanoate is linked to VGAT/106687281 [SLC32A] (relation type not given).
Acetylcholine is linked to mAChR-B (relation type not given).
mAChR-B activates 106681107 [GNAQ].
Glycine is linked to VGAT/106687281 [SLC32A] (relation type not given).
Adenosine is linked to AdoR (relation type not given).
AdoR activates Gbeta5 group.
106682175 [ACHE]/106682875 [ACHE]/106689821 [ACHE] is linked to ChAT via Choline.
ChAT is linked to VAChT via Acetylcholine.
Dopamine is linked to 106692556 [DRD1] and DAT (relation type not given).
106692556 [DRD1] activates 106681107 [GNAQ].
Galphas activates 106679834 [ADCY5].
106679834 [ADCY5] is linked to Pka-C1 group via 3',5'-Cyclic AMP.
Gbeta5 group inhibits 106679834 [ADCY5].
Dopamine is linked to Vmat/106689746 [SLC18A1_2] (relation type not given).
Serotonin is linked to 5-HT2B/5-HT2A, 5-HT7 and SerT (relation type not given).
5-HT7 activates Galphas.
5-HT2B/5-HT2A activates 106681107 [GNAQ].
106687086 [TACR3] activates 106681107 [GNAQ].
Serotonin is linked to Vmat/106689746 [SLC18A1_2] (relation type not given).

## Genes
ChAT (106679902): choline O-acetyltransferase [K00623; EC 2.3.1.6]
106682175: acetylcholinesterase [K01049; EC 3.1.1.7]
106682875: acetylcholinesterase [K01049; EC 3.1.1.7]
106689821: acetylcholinesterase [K01049; EC 3.1.1.7]
Pkc53E (106689197): classical protein kinase C alpha type [K02677; EC 2.7.11.13]
mAChR-B (106691349): muscarinic acetylcholine receptor M3 [K04131]
106692556: dopamine receptor D1 [K04144]
5-HT2B (106682882): 5-hydroxytryptamine receptor 2 [K04157]
5-HT2A (106682883): 5-hydroxytryptamine receptor 2 [K04157]
5-HT7 (106684019): 5-hydroxytryptamine receptor 7 [K04163]
106687086: tachykinin receptor 3 [K04224]
AdoR (106689132): adenosine receptor A2a [K04266]
Pka-C1 (106678700): cAMP-dependent protein kinase catalytic subunit [K04345; EC 2.7.11.11]
106682178: cAMP-dependent protein kinase catalytic subunit alpha-like [K04345; EC 2.7.11.11]
106683818: cAMP-dependent protein kinase catalytic subunit alpha [K04345; EC 2.7.11.11]
106687088: cAMP-dependent protein kinase catalytic subunit beta [K04345; EC 2.7.11.11]
106687089: cAMP-dependent protein kinase catalytic subunit-like [K04345; EC 2.7.11.11]
106688150: cAMP-dependent protein kinase catalytic subunit [K04345; EC 2.7.11.11]
112209999: cAMP-dependent protein kinase catalytic subunit alpha-like [K04345; EC 2.7.11.11]
106689731: guanine nucleotide-binding protein G(I)/G(S)/G(O) subunit gamma-12 [K04347]
Galphao (106686446): guanine nucleotide-binding protein G(o) subunit alpha [K04534]
Gbeta13F (106685699): guanine nucleotide-binding protein G(I)/G(S)/G(T) subunit beta-1 [K04536]
Gbeta5 (106685332): guanine nucleotide-binding protein subunit beta-5 [K04539]
Ggamma30A (106684699): guanine nucleotide-binding protein G(I)/G(S)/G(O) subunit gamma-13 [K04547]
GABA-B-R3 (106684476): gamma-aminobutyric acid type B receptor [K04615]
GABA-B-R2 (106688693): gamma-aminobutyric acid type B receptor [K04615]
GABA-B-R1 (106690536): gamma-aminobutyric acid type B receptor [K04615]
Galphai (106687375): guanine nucleotide-binding protein G(i) subunit alpha [K04630]
Galphas (106682027): guanine nucleotide-binding protein G(s) subunit alpha [K04632]
106681107: guanine nucleotide-binding protein G(q) subunit alpha [K04634]
Gat (106681409): sodium- and chloride-dependent GABA transporter 1 [K05034]
106692751: sodium-dependent noradrenaline transporter-like isoform X2 [K05035]
DAT (106678308): sodium-dependent dopamine transporter [K05036]
SerT (106679985): sodium-dependent serotonin transporter [K05037]
106683131: sodium- and chloride-dependent glycine transporter 2-like [K05038]
106680080: sodium- and chloride-dependent GABA transporter 1-like [K05045]
106683438: gamma-aminobutyric acid receptor subunit alpha-6 isoform X1 [K05175]
106687350: gamma-aminobutyric acid receptor subunit alpha-6 [K05175]
106683436: gamma-aminobutyric acid receptor subunit beta [K05181]
Rdl (106684406): gamma-aminobutyric acid receptor subunit beta [K05181]
Nmdar1 (106689777): glutamate receptor ionotropic, NMDA 1 [K05208]
112210856: glutamate receptor ionotropic, NMDA 1-like [K05208]
Nmdar2 (106678072): glutamate receptor ionotropic, NMDA 2B [K05210]
106692638: glutamate receptor ionotropic, NMDA 3B [K05214]
106677345: excitatory amino acid transporter-like [K05613]
Plc21C (106680357): phosphatidylinositol phospholipase C, beta [K05858; EC 3.1.4.11]
norpA (106688812): phosphatidylinositol phospholipase C, beta [K05858; EC 3.1.4.11]
106680561: adenylate cyclase 1 [K08041; EC 4.6.1.1]
rut (106692546): adenylate cyclase 1 [K08041; EC 4.6.1.1]
Adcy2 (106691350): adenylate cyclase 2 [K08042; EC 4.6.1.1]
Ac3 (106679676): adenylate cyclase 3 [K08043; EC 4.6.1.1]
106679834: adenylate cyclase 5 [K08045; EC 4.6.1.1]
Ac13E (106686877): adenylate cyclase 9 [K08049; EC 4.6.1.1]
Vmat (106683882): synaptic vesicular amine transporter isoform X1 [K08155]
106689746: synaptic vesicular amine transporter [K08155]
106684287: vesicular glutamate transporter 1 [K12302]
106681242: high affinity choline transporter 1-like [K14387]
ChT (106687549): high-affinity choline transporter 1 [K14387]
VAChT (106687550): vesicular acetylcholine transporter [K14636]
VGAT (106682568): vesicular inhibitory amino acid transporter [K15015]
106687281: amino acid transporter AVT1A-like isoform X1 [K15015]
